Ectoine biosynthesis in Brevibacterium ravenspurgense

Class: Amine and polyamine biosynthesis. Proteins placed by automatic annotation (unreviewed entries).

Sub-pathway: L-ectoine from L-aspartate 4-semialdehyde
Step 3 of 3: ectoine synthase (EC 4.2.1.108). Genes: ectC (Bravens_00610, A0A150HAC2)
  (2S)-4-acetamido-2-aminobutanoate = L-ectoine + H2O [RHEA:17281]
